Pathway: Ascorbate and aldarate metabolism - Fusobacterium mortiferum
KEGG pathway fmo00053
Organism: Fusobacterium mortiferum (Prokaryotes > Bacteria > Fusobacteriota > Fusobacterium)
The steps and any description are KEGG's general ones. This genome's genes are matched to them by orthology.
Class: Metabolism > Carbohydrate metabolism

[UDP-GlcA/GalA biosynthesis, UDP-Glc => UDP-GlcA => UDP-GalA (module M00999, complete in this genome)]
Step 1: UDP-glucose => UDP-glucuronate. UDP-glucose + H2O + 2 NAD+ <=> UDP-glucuronate + 2 NADH + 2 H+ (R00286, EC 1.1.1.22). Catalysed by UDPglucose 6-dehydrogenase: C4N19_03055, C4N19_05165.
Step 2: UDP-glucuronate <=> UDP-D-galacturonate (R01385, EC 5.1.3.6). Catalysed by UDP-glucuronate 4-epimerase: C4N19_03060, C4N19_05160.

[Further reactions]
- Ascorbate => L-Ascorbate 6-phosphate. Protein N(pi)-phospho-L-histidine + Ascorbate <=> Protein histidine + L-Ascorbate 6-phosphate (R07671, EC 2.7.1.194). Catalysed by ascorbate PTS system EIIA or EIIAB component: C4N19_05780, C4N19_11305; ascorbate PTS system EIIB component: C4N19_05785, C4N19_11300; ascorbate PTS system EIIC component: C4N19_05790.

[Modules complete in this genome]
- UDP-GlcA/GalA biosynthesis, UDP-Glc => UDP-GlcA => UDP-GalA (M00999)
